Glutathione biosynthesis in Rhizobium oryziradicis

Class: Sulfur metabolism. Proteins placed by automatic annotation (unreviewed entries).

Sub-pathway: glutathione from L-cysteine and L-glutamate
Step 2 of 2: glutathione synthase (EC 6.3.2.3). Genes: gshB (BJF95_17835, A0A1Q8ZTI0)
  gamma-L-glutamyl-L-cysteine + glycine + ATP = glutathione + ADP + phosphate + H(+) [RHEA:13557]
